Protein translocation > mitochondrion > outer mitochondrion membrane TOM translocation system > component Tom5
Saccharum spontaneum, MapMan bin assignment (PLAZA 5.0)

Identifier: 23.2.1.1
Parent bin: Protein translocation > mitochondrion > outer mitochondrion membrane TOM translocation system

Genes assigned to this bin (2):
- Sspon.01G0045120-1B
- Sspon.01G0045120-2C
